MapMan bin: Cell cycle organisation > organelle division > plastid division > dynamin-like protein (ARC5)
Species: Lolium perenne
Database: MapMan bin assignment (PLAZA 5.0)
Identifier: 13.6.1.3
Parent bin: Cell cycle organisation > organelle division > plastid division

Genes assigned to this bin (1):
- V3.Lp_chr5_0G6860
